L-methionine biosynthesis via salvage pathway in Koleobacter methoxysyntrophicus

Class: Amino-acid biosynthesis. Proteins placed by automatic annotation (unreviewed entries).

Sub-pathway: L-methionine from S-methyl-5-thio-alpha-D-ribose 1-phosphate
Step 1 of 6: S-methyl-5-thioribose-1-phosphate isomerase (EC 5.3.1.23). Genes: mtnA (H0A61_01772, A0A8A0RPH7)
  5-(methylsulfanyl)-alpha-D-ribose 1-phosphate = 5-(methylsulfanyl)-D-ribulose 1-phosphate [RHEA:19989]

Not placed at a step:
Other members. Genes: mtnN (H0A61_02181, A0A8A0RQF2)
